Organism: Algoriphagus hitonicola. Proteins placed by automatic annotation (unreviewed entries).

Member: thymidylate synthase (EC 2.1.1.45). Genes: thyA (SAMN04487988_11657, A0A1I2X6V2)
  dUMP + (6R)-5,10-methylene-5,6,7,8-tetrahydrofolate = 7,8-dihydrofolate + dTMP [RHEA:12104]

Pathway: dTTP biosynthesis (pyrimidine metabolism) in Algoriphagus hitonicola.
